A KEGG organism pathway
Organism: Achromobacter aegrifaciens (Prokaryotes > Bacteria > Betaproteobacteria > Achromobacter)
Genes are placed on KEGG's reference pathway by orthology. The organism may not use every step.

Reactions
  Naphthalene => cis-1,2-Dihydronaphthalene-1,2-diol. Naphthalene + Oxygen + NADH + H+ <=> cis-1,2-Dihydronaphthalene-1,2-diol + NAD+ (R02968, EC 1.14.12.12). Catalysed by naphthalene 1,2-dioxygenase ferredoxin component: RA224_13530, RA224_27675.
  Salicylate => 2,5-Dihydroxybenzoate. Salicylate + NADH + Oxygen + H+ <=> 2,5-Dihydroxybenzoate + NAD+ + H2O (R07709, EC 1.14.13.172). Catalysed by naphthalene 1,2-dioxygenase ferredoxin component: RA224_13530, RA224_27675; salicylate 5-hydroxylase large subunit: RA224_27665; salicylate 5-hydroxylase small subunit: RA224_27670.
  Salicylate => 2,5-Dihydroxybenzoate. Salicylate + NADPH + Oxygen + H+ <=> 2,5-Dihydroxybenzoate + NADP+ + H2O (R07710, EC 1.14.13.172). Catalysed by naphthalene 1,2-dioxygenase ferredoxin component: RA224_13530, RA224_27675; salicylate 5-hydroxylase large subunit: RA224_27665; salicylate 5-hydroxylase small subunit: RA224_27670.
  1-Methylnaphthalene => cis-1,2-Dihydroxy-1,2-dihydro-8-methylnaphthalene. 1-Methylnaphthalene + Oxygen + NADH + H+ <=> cis-1,2-Dihydroxy-1,2-dihydro-8-methylnaphthalene + NAD+ (R06909, EC 1.14.12.12). Catalysed by naphthalene 1,2-dioxygenase ferredoxin component: RA224_13530, RA224_27675.
  1-Hydroxymethylnaphthalene => 1-Naphthaldehyde. 1-Hydroxymethylnaphthalene + NAD+ <=> 1-Naphthaldehyde + NADH + H+ (R06917, EC 1.1.1.1). Catalysed by alcohol dehydrogenase: RA224_07870; S-(hydroxymethyl)glutathione dehydrogenase / alcohol dehydrogenase: RA224_01345; alcohol dehydrogenase, propanol-preferring: adhP (RA224_07515), RA224_08540, RA224_11650, RA224_16650.
  (2-Naphthyl)methanol => 2-Naphthaldehyde. (2-Naphthyl)methanol + NAD+ <=> 2-Naphthaldehyde + NADH + H+ (R06927, EC 1.1.1.1). Catalysed by alcohol dehydrogenase: RA224_07870; S-(hydroxymethyl)glutathione dehydrogenase / alcohol dehydrogenase: RA224_01345; alcohol dehydrogenase, propanol-preferring: adhP, RA224_08540, RA224_11650, RA224_16650.
  (2-Naphthyl)methanol => cis-1,2-Dihydroxy-1,2-dihydro-7-hydroxymethylnaphthalene. (2-Naphthyl)methanol + Oxygen + NADH + H+ <=> cis-1,2-Dihydroxy-1,2-dihydro-7-hydroxymethylnaphthalene + NAD+ (R06930, EC 1.14.12.12). Catalysed by naphthalene 1,2-dioxygenase ferredoxin component: RA224_13530, RA224_27675.
  2-Methylnaphthalene => cis-1,2-Dihydroxy-1,2-dihydro-7-methylnaphthalene. 2-Methylnaphthalene + Oxygen + NADH + H+ <=> cis-1,2-Dihydroxy-1,2-dihydro-7-methylnaphthalene + NAD+ (R06937, EC 1.14.12.12). Catalysed by naphthalene 1,2-dioxygenase ferredoxin component: RA224_13530, RA224_27675.

Name of this pathway: Naphthalene degradation - Achromobacter aegrifaciens
KEGG pathway aaeg00626
Class: Metabolism > Xenobiotics biodegradation and metabolism
